Organism: Xenorhabdus nematophila AN61, genome GCF_000953355.1 (Gammaproteobacteria); 15 of 15 orthologous groups of one pathway present.

- AccA, Acetyl-CoA carboxylase alpha subunit (COG0825; EC 6.4.1.2): XNC2_RS16865 (WP_013185417.1, 319 aa)
  hydrogencarbonate + acetyl-CoA + ATP = malonyl-CoA + ADP + phosphate + H(+)
- AccB, Biotin carboxyl carrier protein (COG0511): XNC2_RS03380 (WP_010847918.1, 151 aa)
- AccC, Biotin carboxylase (COG0439; EC 6.3.4.14): XNC2_RS03385 (WP_013183473.1, 449 aa), XNC2_RS04230 (WP_010845021.1, 453 aa), XNC2_RS14650 (WP_013185090.1, 421 aa)
  N(6)-biotinyl-L-lysyl-[protein] + hydrogencarbonate + ATP = N(6)-carboxybiotinyl-L-lysyl-[protein] + ADP + phosphate + H(+)
- AccD, Acetyl-CoA carboxylase beta subunit (COG0777; EC 6.4.1.2): XNC2_RS13260 (WP_010846978.1, 315 aa)
  hydrogencarbonate + acetyl-CoA + ATP = malonyl-CoA + ADP + phosphate + H(+)
- FabD, Malonyl CoA-acyl carrier protein transacylase (COG0331; EC 2.3.1.39): XNC2_RS07550 (WP_013184038.1, 286 aa), XNC2_RS11450 (WP_013184608.1, 309 aa)
  holo-[ACP] + malonyl-CoA = malonyl-[ACP] + CoA
- FabH, 3-oxoacyl-[acyl-carrier-protein] synthase III (COG0332; EC 2.3.1.41;EC 2.3.1.180): XNC2_RS11455 (WP_013184609.1, 317 aa), XNC2_RS14025 (WP_013184973.1, 348 aa), XNC2_RS15810 (WP_013185281.1, 332 aa)
  a fatty acyl-[ACP] + malonyl-[ACP] + H(+) = a 3-oxoacyl-[ACP] + holo-[ACP] + CO2; malonyl-[ACP] + acetyl-CoA + H(+) = 3-oxobutanoyl-[ACP] + CO2 + CoA
- FabG, 3-oxoacyl-[acyl-carrier-protein] reductase (COG1028; EC 1.1.1.100): XNC2_RS02995 (WP_013183415.1, 234 aa), XNC2_RS04970 (WP_013183694.1, 246 aa), XNC2_RS07565 (WP_013184041.1, 1980 aa), XNC2_RS10160 (WP_010845978.1, 254 aa), XNC2_RS11445 (WP_013184607.1, 244 aa), XNC2_RS15080 (WP_013185165.1, 262 aa), XNC2_RS19310 (WP_010849018.1, 249 aa), XNC2_RS21135 (WP_013183512.1, 462 aa), XNC2_RS22695 (WP_013184034.1, 4823 aa)
  a (3R)-hydroxyacyl-[ACP] + NADP(+) = a 3-oxoacyl-[ACP] + NADPH + H(+)
- FabA, 3-hydroxymyristoyl/3-hydroxydecanoyl-[acyl carrier protein] dehydratase (COG0764; EC 4.2.1.59): XNC2_RS06870 (WP_010846945.1, 172 aa), XNC2_RS22395 (WP_010848628.1, 150 aa)
  a (3R)-hydroxyacyl-[ACP] = a (2E)-enoyl-[ACP] + H2O
- FabI, Enoyl-[acyl-carrier-protein] reductase (COG0623; EC 1.3.1.9): XNC2_RS11005 (WP_010847282.1, 262 aa)
  a 2,3-saturated acyl-[ACP] + NAD(+) = a (2E)-enoyl-[ACP] + NADH + H(+)
- FabB, 3-oxoacyl-[acyl-carrier-protein] synthase (COG0304; EC 2.3.1.41): XNC2_RS07585 (WP_013184045.1, 408 aa), XNC2_RS11435 (WP_010846688.1, 413 aa), XNC2_RS13310 (WP_010846990.1, 404 aa), XNC2_RS16505 (WP_041573751.1, 581 aa)
  a fatty acyl-[ACP] + malonyl-[ACP] + H(+) = a 3-oxoacyl-[ACP] + holo-[ACP] + CO2
- PaaJ, Acetyl-CoA acetyltransferase (COG0183; EC 2.3.1.9): XNC2_RS13405 (WP_041573727.1, 436 aa), XNC2_RS16350 (WP_010848651.1, 387 aa), XNC2_RS19505 (WP_013185760.1, 404 aa)
  2 acetyl-CoA = acetoacetyl-CoA + CoA
- FadB, 3-hydroxyacyl-CoA dehydrogenase (COG1250; EC 1.1.1.35): XNC2_RS07320 (WP_010848099.1, 285 aa), XNC2_RS13400 (WP_013184888.1, 725 aa), XNC2_RS16345 (WP_013185341.1, 728 aa), XNC2_RS19495 (WP_013185758.1, 542 aa)
  a (3S)-3-hydroxyacyl-CoA + NAD(+) = a 3-oxoacyl-CoA + NADH + H(+)
- CaiD, Enoyl-CoA hydratase/carnithine racemase (COG1024; EC 4.2.1.17;EC 4.2.1.149): XNC2_RS07570 (WP_013184042.1, 250 aa), XNC2_RS13400 (WP_013184888.1, 725 aa), XNC2_RS16345 (WP_013185341.1, 728 aa), XNC2_RS19485 (WP_010846179.1, 257 aa), XNC2_RS19490 (WP_013185757.1, 265 aa), XNC2_RS20565 (WP_013184043.1, 262 aa)
  (1) a 4-saturated-(3S)-3-hydroxyacyl-CoA = a (3E)-enoyl-CoA + H2O. (2) a (3S)-3-hydroxyacyl-CoA = a (2E)-enoyl-CoA + H2O; (R)-carnitinyl-CoA = crotonobetainyl-CoA + H2O
- CaiA, Acyl-CoA dehydrogenase (COG1960; EC 1.3.99.-): XNC2_RS01920 (WP_010845267.1, 405 aa), XNC2_RS02810 (WP_010848038.1, 582 aa), XNC2_RS07305 (WP_013183993.1, 383 aa), XNC2_RS12685 (WP_010846618.1, 815 aa)
- AcpP, Acyl carrier protein (COG0236): XNC2_RS05900 (WP_010848327.1, 382 aa), XNC2_RS06700 (WP_013183919.1, 1019 aa), XNC2_RS07300 (WP_013183992.1, 3421 aa), XNC2_RS07525 (WP_013184033.1, 2344 aa), XNC2_RS07560 (WP_041573665.1, 2407 aa), XNC2_RS07565 (WP_013184041.1, 1980 aa), XNC2_RS09110 (WP_013184279.1, 1893 aa), XNC2_RS09130 (WP_013184283.1, 1102 aa), XNC2_RS10325 (WP_143767647.1, 3277 aa), XNC2_RS11635 (WP_013184624.1, 3326 aa), XNC2_RS22695 (WP_013184034.1, 4823 aa)

Pathway or system: Fatty acids biosynthesis.
